# Nutrient uptake > nitrogen assimilation > nitrate uptake system > nitrate transporter (NRT2)

Organism: Carpinus fangiana
Source: MapMan bin assignment (PLAZA 5.0)

Genes assigned to this bin (3):
- Cfa007394
- Cfa007933
- Cfa010351

Identifier: 25.1.2.5
Parent bin: Nutrient uptake > nitrogen assimilation > nitrate uptake system
